Pathway: Glycerolipid metabolism - Neisseria lisongii
KEGG pathway nls00561
Organism: Neisseria lisongii (Prokaryotes > Bacteria > Betaproteobacteria > Neisseria)
Derived from the reference map by orthology, which does not show that the pathway is active here.
Class: Metabolism > Lipid metabolism

[Reactions]
  1-Acyl-sn-glycerol 3-phosphate => Phosphatidate. Phosphatidate + CoA <=> 1-Acyl-sn-glycerol 3-phosphate + Acyl-CoA (R02241, EC 2.3.1.51). Catalysed by 1-acyl-sn-glycerol-3-phosphate acyltransferase: PJU73_06720, PJU73_04875.
  Acyl phosphate + sn-Glycerol 3-phosphate => 1-Acyl-sn-glycerol 3-phosphate. Acyl phosphate + sn-Glycerol 3-phosphate <=> 1-Acyl-sn-glycerol 3-phosphate + Orthophosphate (R12241, EC 2.3.1.275). Catalysed by acyl phosphate:glycerol-3-phosphate acyltransferase: plsY (PJU73_03510).
  1,2-Diacyl-sn-glycerol => Phosphatidate. ATP + 1,2-Diacyl-sn-glycerol <=> ADP + Phosphatidate (R02240, EC 2.7.1.107). Catalysed by diacylglycerol kinase (ATP): PJU73_01850.
  D-Glycerate => 2-Phospho-D-glycerate. D-Glycerate + ATP <=> 2-Phospho-D-glycerate + ADP (R08572, EC 2.7.1.165). Catalysed by glycerate 2-kinase: PJU73_02560.
  Acyl-[acyl-carrier protein] => Acyl phosphate. Acyl-[acyl-carrier protein] + Orthophosphate <=> Acyl phosphate + Acyl-carrier protein (R12240, EC 2.3.1.274). Catalysed by phosphate acyltransferase: plsX (PJU73_09525).
